Cell cycle organisation > organellar DNA replication > single-stranded DNA (ssDNA) maintenance > ssDNA-binding protein (OSB)
Fragaria vesca, MapMan bin assignment (PLAZA 5.0)

Identifier: 13.5.5.2
Parent bin: Cell cycle organisation > organellar DNA replication > single-stranded DNA (ssDNA) maintenance

Genes assigned to this bin (3):
- FvH4_2g22540
- FvH4_2g40730
- FvH4_3g12060
